Glycine, serine and threonine metabolism - Anabaena sp. WA102
KEGG pathway awa00260
Organism: Anabaena sp. WA102 (Prokaryotes > Bacteria > Cyanobacteriota > Anabaena)
Genes are placed on KEGG's reference pathway by orthology. The organism may not use every step.
Class: Metabolism > Amino acid metabolism

Threonine biosynthesis, aspartate => homoserine => threonine (module M00018, complete in this genome)
(1) L-Aspartate => 4-Phospho-L-aspartate. ATP + L-Aspartate <=> ADP + 4-Phospho-L-aspartate (R00480, EC 2.7.2.4). Catalysed by aspartate kinase: AA650_04595.
(2) 4-Phospho-L-aspartate => L-Aspartate 4-semialdehyde. L-Aspartate 4-semialdehyde + Orthophosphate + NADP+ <=> 4-Phospho-L-aspartate + NADPH + H+ (R02291, EC 1.2.1.11). Catalysed by aspartate-semialdehyde dehydrogenase: AA650_22375.
(3) L-Aspartate 4-semialdehyde <=> L-Homoserine. L-Homoserine + NAD+ <=> L-Aspartate 4-semialdehyde + NADH + H+ (R01773, EC 1.1.1.3). Catalysed by homoserine dehydrogenase: AA650_02895. Alternatively: L-Homoserine + NADP+ <=> L-Aspartate 4-semialdehyde + NADPH + H+ (R01775, EC 1.1.1.3). Catalysed by homoserine dehydrogenase: AA650_02895.
(4) L-Homoserine => O-Phospho-L-homoserine. ATP + L-Homoserine <=> ADP + O-Phospho-L-homoserine (R01771, EC 2.7.1.39). Catalysed by homoserine kinase: AA650_04730.
(5) O-Phospho-L-homoserine => L-Threonine. O-Phospho-L-homoserine + H2O <=> L-Threonine + Orthophosphate (R01466, EC 4.2.3.1). Catalysed by threonine synthase: AA650_16620, AA650_22035.

Glycine cleavage system (module M00621, complete in this genome)
(1) Glycine + Lipoylprotein <=> [Protein]-S8-aminomethyldihydrolipoyllysine + CO2 (R03425, EC 1.4.4.2). Catalysed by glycine cleavage system P protein (glycine dehydrogenase): AA650_13385.
(2) [Protein]-S8-aminomethyldihydrolipoyllysine + Tetrahydrofolate <=> Dihydrolipoylprotein + 5,10-Methylenetetrahydrofolate + Ammonia (R04125, EC 2.1.2.10). Catalysed by glycine cleavage system T protein (aminomethyltransferase): AA650_05115.
(3) Dihydrolipoylprotein => Lipoylprotein. Dihydrolipoylprotein + NAD+ <=> Lipoylprotein + NADH + H+ (R03815, EC 1.8.1.4). Catalysed by dihydrolipoyl dehydrogenase: AA650_10200.
(4) From the substrate of step 2: Glycine + Tetrahydrofolate => Ammonia + 5,10-Methylenetetrahydrofolate. Glycine + Tetrahydrofolate + NAD+ <=> 5,10-Methylenetetrahydrofolate + Ammonia + CO2 + NADH + H+ (R01221, EC 1.4.1.27). Catalysed by glycine cleavage system P protein (glycine dehydrogenase): AA650_13385; dihydrolipoyl dehydrogenase: AA650_10200; glycine cleavage system T protein (aminomethyltransferase): AA650_05115; glycine cleavage system H protein: AA650_05120.

Further reactions
- Glycine <=> L-Serine. 5,10-Methylenetetrahydrofolate + Glycine + H2O <=> Tetrahydrofolate + L-Serine (R00945, EC 2.1.2.1). Catalysed by glycine hydroxymethyltransferase: glyA (AA650_21875).
- L-Serine => Pyruvate. L-Serine <=> Pyruvate + Ammonia (R00220, EC 4.3.1.19). Catalysed by threonine dehydratase: AA650_08835.
- 3-Phospho-D-glycerate <=> 3-Phosphonooxypyruvate. 3-Phospho-D-glycerate + NAD+ <=> 3-Phosphonooxypyruvate + NADH + H+ (R01513, EC 1.1.1.95). Catalysed by D-3-phosphoglycerate dehydrogenase / 2-oxoglutarate reductase: AA650_18105.
- Glycine <=> Glyoxylate. Glycine + 2-Oxoglutarate <=> Glyoxylate + L-Glutamate (R00372, EC 2.6.1.44). Catalysed by alanine-glyoxylate transaminase / serine-glyoxylate transaminase / serine-pyruvate transaminase: AA650_13945.
- L-Allothreonine => L-2-Amino-3-oxobutanoic acid. L-Allothreonine + NADP+ <=> L-2-Amino-3-oxobutanoic acid + NADPH + H+ (R10851, EC 1.1.1.381). Catalysed by 3-hydroxy acid dehydrogenase / malonic semialdehyde reductase: AA650_02105.
- L-Threonine => 2-Oxobutanoate. L-Threonine <=> 2-Oxobutanoate + Ammonia (R00996, EC 4.3.1.19). Catalysed by threonine dehydratase: AA650_08835.
- L-Serine <=> Hydroxypyruvate. L-Serine + Pyruvate <=> Hydroxypyruvate + L-Alanine (R00585, EC 2.6.1.51). Catalysed by alanine-glyoxylate transaminase / serine-glyoxylate transaminase / serine-pyruvate transaminase: AA650_13945.
- L-Serine <=> Glycine. L-Serine + Glyoxylate <=> Hydroxypyruvate + Glycine (R00588, EC 2.6.1.45). Catalysed by alanine-glyoxylate transaminase / serine-glyoxylate transaminase / serine-pyruvate transaminase: AA650_13945.
- L-Serine => L-Tryptophan. L-Serine + Indoleglycerol phosphate <=> L-Tryptophan + D-Glyceraldehyde 3-phosphate + H2O (R02722, EC 4.2.1.20). Catalysed by tryptophan synthase alpha chain: AA650_23065; tryptophan synthase beta chain: AA650_22725.
- D-Glycerate => 3-Phospho-D-glycerate. ATP + D-Glycerate <=> ADP + 3-Phospho-D-glycerate (R01514, EC 2.7.1.31). Catalysed by D-glycerate 3-kinase: AA650_09970.
- 2-Phospho-D-glycerate <=> 3-Phospho-D-glycerate (R01518, EC 5.4.2.12). Catalysed by 2,3-bisphosphoglycerate-independent phosphoglycerate mutase: AA650_00875.

Modules complete in this genome
- Threonine biosynthesis, aspartate => homoserine => threonine (M00018)
- Glycine cleavage system (M00621)
